Tyrosine metabolism - Neomoorella thermoacetica DSM 2955
KEGG pathway mthz00350
Organism: Neomoorella thermoacetica DSM 2955 (Prokaryotes > Bacteria > Clostridia > Neomoorella)
Derived from the reference map by orthology, which does not show that the pathway is active here.
Class: Metabolism > Amino acid metabolism

Reactions:
* L-Tyrosine <=> 3-(4-Hydroxyphenyl)pyruvate. L-Tyrosine + 2-Oxoglutarate <=> 3-(4-Hydroxyphenyl)pyruvate + L-Glutamate (R00734, EC 2.6.1.1, 2.6.1.9). Catalysed by aspartate aminotransferase: MOTHA_c15650, MOTHA_c20730; histidinol-phosphate aminotransferase: hisC2 (MOTHA_c05450).
* 3,4-Dihydroxyphenylethyleneglycol <=> 3,4-Dihydroxymandelaldehyde. 3,4-Dihydroxyphenylethyleneglycol + NAD+ <=> 3,4-Dihydroxymandelaldehyde + NADH + H+ (R04880, EC 1.1.1.1). Catalysed by alcohol dehydrogenase: adhA (MOTHA_c20270).
